Carbohydrate-active enzymes of one genome, by CAZy family (locus or protein name [GenBank protein]).
Glycoside Hydrolases (GH) in 37 proteins; GlycosylTransferases (GT) in 47 proteins; Polysaccharide Lyases (PL) in 3 proteins; Carbohydrate Esterases (CE) in 4 proteins; Auxiliary Activitys (AA) in 1 proteins; Carbohydrate-Binding Modules (CBM) in 13 proteins

GH1 (1): B7W87_30010 [ARJ00724.1]
GH3 (2): B7W87_19205 [ARI98717.1]; B7W87_10875 [ARI97168.1]
GH13 (3): B7W87_16950 [ARI98293.1]; B7W87_16890 [ARI98281.1]; B7W87_16945 [ARI98292.1]
GH17+GT2 (1): B7W87_22210 [ARI99291.1]
GH18+CBM12 (1): B7W87_15405 [ARI98010.1]
GH19 (4): B7W87_12150 [ARI97404.1]; B7W87_13900 [ARI97724.1]; B7W87_06175 [ARI96289.1]; B7W87_03330 [ARI95767.1]
GH23 (4): B7W87_23280 [ARI99494.1]; B7W87_11600 [ARI97308.1]; B7W87_10795 [ARI97153.1]; B7W87_06850 [ARI96407.1]
GH23+CBM50+CBM50+CBM50 (1): B7W87_18715 [ARI98630.1]
GH37 (1): B7W87_14840 (TreA) [ARI97899.1]
GH39 (1): B7W87_15730 [ARI98072.1]
GH50 (1): B7W87_22865 [ARI99417.1]
GH73 (1): B7W87_22655 [ARI99375.1]
GH77 (1): B7W87_16885 [ARI98280.1]
GH102 (1): B7W87_21910 [ARI99233.1]
GH103 (4): B7W87_22170 [ARI99283.1]; B7W87_27330 [ARJ00224.1]; B7W87_04995 [ARI96074.1]; B7W87_04955 [ARI96067.1]
GH166+CE21 (1): B7W87_10565 [ARI97108.1]
GH186 (1): B7W87_30875 (MdoG) [ARJ00888.1]
GHnc (5): B7W87_23895 [ARI99601.1]; B7W87_24520 [ARI99709.1]; B7W87_15770 [ARI98080.1]; B7W87_04960 [ARI96068.1]; B7W87_11095 [ARJ01497.1]
GT1 (1): B7W87_08335 [ARI96693.1]
GT2 (11): B7W87_29435 [ARJ00611.1]; B7W87_22380 [ARI99320.1]; B7W87_07950 [ARI96618.1]; B7W87_08015 [ARJ01480.1]; B7W87_10105 [ARI97029.1]; B7W87_23040 [ARJ01590.1]; B7W87_30870 [ARJ00887.1]; B7W87_15750 [ARI98076.1]; B7W87_20980 [ARJ01576.1]; B7W87_26265 [ARJ00028.1]; B7W87_30385 [ARJ00796.1]
GT2+GT2 (1): B7W87_22600 [ARI99364.1]
GT4 (18): B7W87_30405 [ARJ00799.1]; B7W87_21005 [ARJ01578.1]; B7W87_10590 [ARI97113.1]; B7W87_26640 [ARJ00094.1]; B7W87_33070 [ARJ01301.1]; B7W87_30435 [ARJ00805.1]; B7W87_15725 [ARI98071.1]; B7W87_20975 [ARI99058.1]; B7W87_09785 [ARI96969.1]; B7W87_10130 (fragment) [ARI97034.1]; B7W87_25405 [ARI99869.1]; B7W87_33075 [ARJ01302.1]; B7W87_20985 [ARI99059.1]; B7W87_15720 [ARI98070.1]; B7W87_15735 [ARI98073.1]; B7W87_33110 [ARJ01309.1]; B7W87_33115 [ARJ01310.1]; B7W87_33080 [ARJ01303.1]
GT5 (1): B7W87_16875 [ARI98279.1]
GT9 (2): B7W87_30445 [ARJ00807.1]; B7W87_30440 [ARJ00806.1]
GT19 (1): B7W87_07465 [ARI96527.1]
GT28 (1): B7W87_27165 [ARJ00193.1]
GT30 (1): B7W87_30325 [ARJ00784.1]
GT35 (1): B7W87_16990 [ARI98301.1]
GT51 (3): B7W87_30705 [ARJ00854.1]; B7W87_28810 [ARJ00494.1]; B7W87_02035 [ARI95515.1]
GT83 (1): B7W87_07935 [ARI96615.1]
GT104 (1): B7W87_11670 [ARI97319.1]
GT119 (2): B7W87_27170 [ARJ00194.1]; B7W87_04950 [ARJ01453.1]
GT121 (1): B7W87_30380 [ARJ00795.1]
PL5 (1): B7W87_07985 [ARI96625.1]
PL7 (2): B7W87_18895 [ARJ01562.1]; B7W87_22190 [ARI99287.1]
CE4 (1): B7W87_20335 [ARI98935.1]
CE9 (1): B7W87_06885 [ARI96414.1]
CE11 (1): B7W87_27135 [ARJ00187.1]
AA10+CBM73 (1): B7W87_25355 [ARI99859.1]
CBM48+GH13 (3): B7W87_16880 [ARJ01547.1]; B7W87_16940 [ARI98291.1]; B7W87_16900 [ARI98283.1]
CBM50 (5): B7W87_29975 [ARJ00717.1]; B7W87_31635 [ARJ01032.1]; B7W87_07565 [ARI96546.1]; B7W87_30110 [ARJ00742.1]; B7W87_00100 [ARI95142.1]
CBMnc+CBM22 (1): B7W87_12245 [ARI97421.1]

Together, these records describe Pseudomonas aeruginosa PASGNDM699.